Organism: Triatoma infestans. Proteins placed by automatic annotation (unreviewed entries).

Sub-pathway: AMP from adenosine
Step 1 of 1: adenosine kinase (EC 2.7.1.20). Genes: A0A023F891
  adenosine + ATP = AMP + ADP + H(+) [RHEA:20824]

Pathway: AMP biosynthesis via salvage pathway (purine metabolism) in Triatoma infestans.
